L-phenylalanine biosynthesis in Marinobacter profundi

Class: Amino-acid biosynthesis. Proteins placed by automatic annotation (unreviewed entries).

Sub-pathway: phenylpyruvate from prephenate
Step 1 of 1: prephenate dehydratase (EC 4.2.1.51); chorismate mutase (EC 5.4.99.5). Genes: CLH61_01635 (A0A2G1UQD6)
  prephenate + H(+) = 3-phenylpyruvate + CO2 + H2O [RHEA:21648]
  chorismate = prephenate [RHEA:13897]
